# Neuroactive ligand signaling - Stomoxys calcitrans (stable fly)
KEGG pathway scac04082
Organism: Stomoxys calcitrans (stable fly) (Eukaryotes > Animals > Insects > Diptera)
Projected from a reference pathway through KEGG orthologs, so not all of it need apply to this organism.
Only part of this genome's gene assignments is listed here.
Class: Environmental Information Processing > Signaling molecules and interaction

[Interactions and regulation (reference wiring, genes placed by orthology)]
* 106087925 [GNAQ] activates Plc21C/norpA.
* Plc21C/norpA is linked to Pkc53E/inaC via Diacylglycerol.
* L-Glutamate is linked to Nmdar1, GluRIB and Eaat2 (relation type not given).
* Calcium cation/Sodium cation is linked to Nmdar1 (relation type not given).
* Sodium cation is linked to GluRIB (relation type not given).
* Galphas activates rut group (rut, Adcy2, Ac3, Adcy8, Ac13E).
* rut group is linked to Pka-C1 via 3',5'-Cyclic AMP.
* Gbeta5 group (Gbeta5, Galphai, Galphao, Gbeta13F, Ggamma30A) inhibits rut group.
* L-Adrenaline/L-Noradrenaline is linked to Vmat/prt (relation type not given).
* L-Glutamate is linked to VGlut (relation type not given).
* Histamine is linked to Vmat/prt (relation type not given).
* 4-Aminobutanoate is linked to GABA-B-R2/GABA-B-R3/GABA-B-R1, 106095866 [GABRA] and Gat/106091802 [SLC6A1] (relation type not given).
* GABA-B-R2/GABA-B-R3/GABA-B-R1 activates Gbeta5 group.
* Glycine is linked to GlyT group (GlyT, List, 106084944 [SLC6A5_9], 106086295 [SLC6A5_9], 106086299 [SLC6A5_9], 106087151 [SLC6A5_9], 106087484 [SLC6A5_9], 106087487 [SLC6A5_9], 106087554 [SLC6A5_9], 106087555 [SLC6A5_9], 106087558 [SLC6A5_9], 106093495 [SLC6A5_9]) (relation type not given).
* 4-Aminobutanoate is linked to VGAT/106088384 [SLC32A] (relation type not given).
* Acetylcholine is linked to mAChR-A/mAChR-B (relation type not given).
* mAChR-A/mAChR-B activates 106087925 [GNAQ].
* Glycine is linked to VGAT/106088384 [SLC32A] (relation type not given).
* Adenosine is linked to AdoR (relation type not given).
* AdoR activates Gbeta5 group.
* 106089199 [ACHE] is linked to ChAT via Choline.
* ChAT is linked to VAChT via Acetylcholine.
* ATP is linked to MFS18 (relation type not given).
* Dopamine is linked to Dop1R1, Dop2R and DAT (relation type not given).
* Dop1R1 activates 106087925 [GNAQ].
* Dop2R activates Gbeta5 group.
* Dopamine is linked to Vmat/prt (relation type not given).
* Serotonin is linked to 5-HT2B/5-HT2A, 5-HT7, 106092980 [HTR1] and 106081253 [SLC6A4] (relation type not given).
* 106092980 [HTR1] activates Gbeta5 group.
* 5-HT7 activates Galphas.
* 5-HT2B/5-HT2A activates 106087925 [GNAQ].
* TkR99D/TkR86C activates 106087925 [GNAQ].
* Serotonin is linked to Vmat/prt (relation type not given).

[Genes]
* ChAT (106091888): choline O-acetyltransferase [K00623; EC 2.3.1.6]
* 106089199: juvenile hormone esterase [K01049; EC 3.1.1.7]
* Pkc53E (106096281): protein kinase C, brain isozyme isoform X1 [K02677; EC 2.7.11.13]
* inaC (106096305): protein kinase C, eye isozyme [K02677; EC 2.7.11.13]
* mAChR-A (106093848): muscarinic acetylcholine receptor DM1 [K04131]
* mAChR-B (106094898): serine-rich adhesin for platelets isoform X1 [K04131]
* Dop1R1 (106089490): dopamine receptor 1 isoform X1 [K04144]
* Dop2R (106089638): dopamine D2-like receptor [K04145]
* 106092980: 5-hydroxytryptamine receptor 2B isoform X1 [K04153]
* 5-HT2B (106088029): uncharacterized protein LOC106088029 [K04157]
* 5-HT2A (106095634): 5-hydroxytryptamine receptor 2A [K04157]
* 5-HT7 (106084836): 5-hydroxytryptamine receptor 1 [K04163]
* TkR99D (106086722): tachykinin-like peptides receptor 99D [K04224]
* TkR86C (106089254): tachykinin-like peptides receptor 86C [K04224]
* AdoR (106087647): uncharacterized protein LOC106087647 [K04266]
* Pka-C1 (106081723): cAMP-dependent protein kinase catalytic subunit [K04345; EC 2.7.11.11]
* Galphao (106084632): guanine nucleotide-binding protein G(o) subunit alpha [K04534]
* Gbeta13F (106091273): guanine nucleotide-binding protein G(I)/G(S)/G(T) subunit beta-1 [K04536]
* Gbeta5 (106087435): guanine nucleotide-binding protein subunit beta-5 [K04539]
* Ggamma30A (106086062): guanine nucleotide-binding protein G(I)/G(S)/G(O) subunit gamma-13 [K04547]
* GABA-B-R2 (106090228): gamma-aminobutyric acid type B receptor subunit 2 isoform X1 [K04615]
* GABA-B-R3 (106091339): uncharacterized protein LOC106091339 [K04615]
* GABA-B-R1 (106093690): gamma-aminobutyric acid type B receptor subunit 1 [K04615]
* Galphai (106092319): guanine nucleotide-binding protein G(i) subunit alpha [K04630]
* Galphas (106094879): guanine nucleotide-binding protein G(s) subunit alpha [K04632]
* 106087925: guanine nucleotide-binding protein subunit alpha-11 [K04634]
* 106091802: sodium- and chloride-dependent GABA transporter 1-like [K05034]
* Gat (106094814): solute carrier family 6 (neurotransmitter transporter, GABA) member 1 [K05034]
* DAT (106092378): sodium-dependent noradrenaline transporter [K05036]
* 106081253: sodium-dependent serotonin transporter [K05037]
* 106084944: sodium- and chloride-dependent glycine transporter 1 [K05038]
* 106086295: sodium-dependent nutrient amino acid transporter 1-like [K05038]
* 106086299: sodium-dependent nutrient amino acid transporter 1-like [K05038]
* 106087151: sodium-dependent nutrient amino acid transporter 1 [K05038]
* 106087484: sodium-dependent nutrient amino acid transporter 1-like isoform X1 [K05038]
* 106087487: sodium-dependent nutrient amino acid transporter 1-like [K05038]
* 106087554: sodium-dependent nutrient amino acid transporter 1-like [K05038]
* 106087555: sodium-dependent nutrient amino acid transporter 1-like [K05038]
* 106087558: sodium-dependent nutrient amino acid transporter 1 isoform X1 [K05038]
* GlyT (106088162): LOW QUALITY PROTEIN: mucin-5AC [K05038]
* List (106088365): sodium-dependent nutrient amino acid transporter 1 [K05038]
* 106093495: sodium-dependent nutrient amino acid transporter 1-like [K05038]
* 106095866: gamma-aminobutyric acid receptor subunit alpha [K05175]
* GluRIB (106094753): glutamate receptor 3 [K05199]
* Nmdar1 (106093798): glutamate receptor ionotropic, NMDA 1 [K05208]
* Eaat2 (106092170): excitatory amino acid transporter [K05613]
* Plc21C (106083834): 1-phosphatidylinositol 4,5-bisphosphate phosphodiesterase classes I and II isoform X1 [K05858; EC 3.1.4.11]
* norpA (106092100): 1-phosphatidylinositol 4,5-bisphosphate phosphodiesterase isoform X1 [K05858; EC 3.1.4.11]
* rut (106085694): adenylate cyclase 1 [K08041; EC 4.6.1.1]
* Adcy2 (106091398): adenylate cyclase 2 [K08042; EC 4.6.1.1]
* Ac3 (106084968): adenylate cyclase 3 [K08043; EC 4.6.1.1]
* Adcy8 (106094892): adenylate cyclase 8 [K08048; EC 4.6.1.1]
* Ac13E (106094127): adenylate cyclase 9 [K08049; EC 4.6.1.1]
* Vmat (106082416): synaptic vesicular amine transporter [K08155]
* prt (106085571): synaptic vesicular amine transporter [K08155]
* VGlut (106090531): vesicular glutamate transporter 1 isoform X1 [K12302]
* MFS18 (106093753): solute carrier family 17 member 9 [K12303]
* ChT (106083148): high-affinity choline transporter 1 [K14387]
* VAChT (106092308): vesicular acetylcholine transporter [K14636]
* 106088384: vesicular inhibitory amino acid transporter [K15015]
* VGAT (106093168): solute carrier family 32 (vesicular inhibitory amino acid transporter) [K15015]
